Biotin biosynthesis in Miniphocaeibacter halophilus AMB 01

Genome GCF_016458825.1 (Tissierellia); 3 of 8 orthologous groups present.

- UbiE, Ubiquinone/menaquinone biosynthesis C-methylase UbiE/MenG (COG2226): JFY71_RS03095 (WP_243661585.1, 225 aa), JFY71_RS03705 (WP_243661702.1, 212 aa), JFY71_RS05995 (WP_243659915.1, 212 aa), JFY71_RS06005 (WP_243659917.1, 252 aa)
- BioB, Biotin synthase (COG0502; EC 2.8.1.6): JFY71_RS07120 (WP_243660119.1, 346 aa)
- BirA2, Biotin-protein ligase (COG0340; EC 6.3.4.15): JFY71_RS04670 (WP_243661882.1, 324 aa)
Not found in this genome: CypX (COG2124), BioW (COG1424), BioF (COG0156), BioA (COG0161), BioD (COG0132)
